L-threonine biosynthesis in [Eubacterium] siraeum DSM 15702

Class: Amino-acid biosynthesis. Proteins placed by automatic annotation (unreviewed entries).

Sub-pathway: L-threonine from L-aspartate
Step 1 of 5: aspartate kinase (EC 2.7.2.4). Genes: EUBSIR_02259 (B0MQZ2)
  L-aspartate + ATP = 4-phospho-L-aspartate + ADP [RHEA:23776]
Step 3 of 5: homoserine dehydrogenase (EC 1.1.1.3). Genes: EUBSIR_01017 (B0MMF6)
  L-homoserine + NADP(+) = L-aspartate 4-semialdehyde + NADPH + H(+) [RHEA:15761]
